# RNA biosynthesis > RNA polymerase II-dependent transcription > transcription co-activation > SAGA complex > SPT recruitment module > assembly platform component TRA1

Organism: Quercus lobata
Source: MapMan bin assignment (PLAZA 5.0)

Genes assigned to this bin (1):
- QL06p032741

Identifier: 15.3.4.3.3.1
Parent bin: RNA biosynthesis > RNA polymerase II-dependent transcription > transcription co-activation > SAGA complex > SPT recruitment module
